# Cyanoamino acid metabolism - Pantoea agglomerans C410P1
KEGG pathway pagc00460
Organism: Pantoea agglomerans C410P1 (Prokaryotes > Bacteria > Enterobacteria > Pantoea)
The steps and any description are KEGG's general ones. This genome's genes are matched to them by orthology.
Class: Metabolism > Metabolism of other amino acids

[Reactions]
  L-Asparagine => L-Aspartate. L-Asparagine + H2O <=> L-Aspartate + Ammonia (R00485, EC 3.5.1.1). Catalysed by L-asparaginase: BEE12_17680; L-asparaginase / beta-aspartyl-peptidase: BEE12_13170.
  3-Cyano-L-alanine => gamma-Glutamyl-beta-cyanoalanine. 3-Cyano-L-alanine + L-Glutamate <=> gamma-Glutamyl-beta-cyanoalanine + H2O (R03970, EC 2.3.2.2). Catalysed by gamma-glutamyltranspeptidase / glutathione hydrolase: BEE12_07220.
  3-Aminopropiononitrile => gamma-Glutamyl-beta-aminopropiononitrile. 3-Aminopropiononitrile + L-Glutamate <=> gamma-Glutamyl-beta-aminopropiononitrile + H2O (R03971, EC 2.3.2.2). Catalysed by gamma-glutamyltranspeptidase / glutathione hydrolase: BEE12_07220.
  Dhurrin => (S)-4-Hydroxymandelonitrile. Dhurrin + H2O <=> (S)-4-Hydroxymandelonitrile + beta-D-Glucose (R10035, EC 3.2.1.21). Catalysed by beta-glucosidase: BEE12_12900.
  Glycine <=> L-Serine. 5,10-Methylenetetrahydrofolate + Glycine + H2O <=> Tetrahydrofolate + L-Serine (R00945, EC 2.1.2.1). Catalysed by glycine hydroxymethyltransferase: BEE12_02135.
  Prunasin => Mandelonitrile. Prunasin + H2O <=> Mandelonitrile + D-Glucose (R02558, EC 3.2.1.21). Catalysed by beta-glucosidase: BEE12_12900.
  Amygdalin => Prunasin. Prunasin + D-Glucose <=> Amygdalin + H2O (R02985, EC 3.2.1.21). Catalysed by beta-glucosidase: BEE12_12900.
  Lotaustralin => (2R)-2-Hydroxy-2-methylbutanenitrile. Lotaustralin + H2O <=> (2R)-2-Hydroxy-2-methylbutanenitrile + beta-D-Glucose (R10039, EC 3.2.1.21). Catalysed by beta-glucosidase: BEE12_12900.
  Linamarin => Acetone cyanohydrin. Linamarin + H2O <=> Acetone cyanohydrin + beta-D-Glucose (R10040, EC 3.2.1.21). Catalysed by beta-glucosidase: BEE12_12900.

[Compounds on the reference map, across all species]
Ammonia; Glycine; L-Aspartate; L-Serine; L-Phenylalanine; L-Tyrosine; L-Cysteine; L-Asparagine; L-Valine; Glutamate; L-Isoleucine; Formamide; Mandelonitrile; Prunasin; Hydrogen cyanide; Alanine; Linamarin; 3-Cyano-L-alanine; Acetone cyanohydrin; N-Hydroxy-L-tyrosine; (E)-2-Methylpropanal oxime; (S)-4-Hydroxymandelonitrile; (E)-4-Hydroxyphenylacetaldoxime; Dhurrin; 3-Aminopropiononitrile; gamma-Glutamyl-beta-cyanoalanine; alpha-Aminopropiononitrile; gamma-Amino-gamma-cyanobutanoate; gamma-Glutamyl-beta-aminopropiononitrile; Amygdalin; Lotaustralin; N,N-Dihydroxy-L-tyrosine; Phenylacetonitrile; (Z)-Phenylacetaldehyde oxime; (2R)-2-Hydroxy-2-methylbutanenitrile; (E)-2-Methylbutanal oxime; N-Hydroxy-L-phenylalanine; (E)-Phenylacetaldoxime; N,N-Dihydroxy-L-phenylalanine; N-Hydroxy-L-isoleucine; N,N-Dihydroxy-L-isoleucine; (Z)-2-Methylbutanal oxime; N-Hydroxy-L-valine; N,N-Dihydroxy-L-valine; (Z)-2-Methylpropanal oxime

[Related pathways]
  Alanine, aspartate and glutamate metabolism; Glycine, serine and threonine metabolism; Cysteine and methionine metabolism; Valine, leucine and isoleucine biosynthesis; Tyrosine metabolism; Phenylalanine metabolism; beta-Alanine metabolism; Selenocompound metabolism; D-Amino acid metabolism; Glutathione metabolism; Nitrogen metabolism
